Gluconeogenesis in Geodermatophilaceae bacterium NBWT11

Genome GCA_014218215.1 (Actinomycetota); 3 of 6 orthologous groups present.

- PpsA, Phosphoenolpyruvate synthase/pyruvate phosphate dikinase (COG0574; EC 2.7.9.1;EC 2.7.9.2): F1C76_00635 (QNG35310.1, 807 aa)
- PckG, Phosphoenolpyruvate carboxykinase, GTP-dependent (COG1274; EC 4.1.1.32): F1C76_07725 (QNG36490.1, 604 aa)
- SuhB, Archaeal fructose-1,6-bisphosphatase (COG0483; EC 3.1.3.11): F1C76_01325 (QNG35427.1, 276 aa), F1C76_04320 (QNG35917.1, 264 aa)
Not found in this genome: PckA (COG1866), Fbp (COG0158), FbpC (COG3855)
